# Autophagy - animal - Hermetia illucens (black soldier fly)
KEGG pathway his04140
Organism: Hermetia illucens (black soldier fly) (Eukaryotes > Animals > Insects > Diptera)
Genes are placed on KEGG's reference pathway by orthology. The organism may not use every step.
Class: Cellular Processes > Transport and catabolism

Autophagy (or macroautophagy) is a cellular catabolic pathway involving in protein degradation, organelle turnover, and non-selective breakdown of cytoplasmic components, which is evolutionarily conserved among eukaryotes and exquisitely regulated. This progress initiates with production of the autophagosome, a double-membrane intracellular structure of reticular origin that engulfs cytoplasmic contents and ultimately fuses with lysosomes for cargo degradation. Autophagy is regulated in response to extra- or intracellular stress and signals such as starvation, growth factor deprivation and ER stress. Constitutive level of autophagy plays an important role in cellular homeostasis and maintains quality control of essential cellular components.

Interactions and regulation (reference wiring, genes placed by orthology):
* Key: -> activation, -| inhibition, => induced expression, =| repressed expression, --- binding, -+- dissociation, ..> indirect effect, -/- lost interaction, ... state change.
* Pi3K92E -> Phosphatidylinositol-3,4,5-trisphosphate (phosphorylation)
* Phosphatidylinositol-3,4,5-trisphosphate -> Pdk1
* Pdk1 -> Akt (phosphorylation)
* Akt -| gig (phosphorylation)
* gig -| Rheb
* Rheb -> the complex of raptor + Tor + Lst8
* the complex of raptor + Tor + Lst8 -> Tap42; S6k
* the complex of raptor + Tor + Lst8 -| Atg1; 119648766 [ATG13] (phosphorylation)
* Tap42 -> mts
* mts -| Atg1 (dephosphorylation)
* Atg1 -> 119648766 [ATG13]; Atg6 (phosphorylation)
* Atg1 -> Atg14
* Atg1 --- Atg101
* 119648766 [ATG13] -> Atg9; Atg14; 119653610 [VMP1]
* 119648766 [ATG13] --- Atg101
* 119653610 [VMP1] -> Atg6
* Atg6 -> Pi3K59F
* Pi3K59F -> 1-Phosphatidyl-D-myo-inositol (phosphorylation)
* Atg14 --- Atg6
* Ras85D/Ras64B -> Pdk1 (indirect effect)
* Dsor1 -> 119651744 [ERK] (phosphorylation)
* 119651744 [ERK] -> gig (phosphorylation)
* Rab8/Rab39 --- GDP
* Rab8/Rab39 --- GTP
* BNIP3 -| Rheb
* the complex of RagA-B + RagC-D -> the complex of raptor + Tor + Lst8
* Lst8 --- Tor
* Lkb1 -> AMPKalpha (phosphorylation)
* AMPKalpha -> gig (phosphorylation)
* AMPKalpha -| raptor (phosphorylation)
* raptor --- Tor
* 119658656 [CAMKK2] -> AMPKalpha (phosphorylation)
* Tak1 -> AMPKalpha (phosphorylation)
* Pka-C1/119657506 [PKA] -| AMPKalpha; Atg1; 119648766 [ATG13]; Atg8a/119659275 [MAP1LC] (phosphorylation)
* Itpr -| Atg6
* Traf6 -> Atg1 (ubiquitination)
* Syx17 -> Atg14
* EndoB -> Atg9
* Ire1 -> bsk (indirect effect)
* 119659003 [EIF2AK3] -> eIF2alpha (phosphorylation)
* Gcn2 -> eIF2alpha (phosphorylation)
* Dsp1 -> Atg6
* Vps15 -> Pi3K59F
* 119656125 [MTMR3_4] -| 1-Phosphatidyl-1D-myo-inositol 3-phosphate (dephosphorylation)
* 1-Phosphatidyl-1D-myo-inositol 3-phosphate -> Atg18a/119650827 [WIPI1_2]/119657043 [WDR45]; 119653675 [ZFYVE1]
* Atg18a/119650827 [WIPI1_2]/119657043 [WDR45] -> Atg16
* Rubicon -| Pi3K59F (indirect effect)
* Atg7 -> Atg12; Atg8a/119659275 [MAP1LC]
* Atg12 --- Atg5
* Atg10 -> Atg12
* Atg16 --- the complex of Atg5 + Atg12
* the complex of Atg12 + Atg5 + Atg16 -> 119647570 [ATG3]
* the complex of Atg12 + Atg5 + Atg16 -> Atg8a/119659275 [MAP1LC] (indirect effect)
* 119647570 [ATG3] -> Atg8a/119659275 [MAP1LC]
* Atg4b/Atg4a -> Atg8a/119659275 [MAP1LC]
* Phosphatidylethanolamine --- Atg8a/119659275 [MAP1LC]
* Atg8a/119659275 [MAP1LC] --- bchs
* bchs --- RpL40 group (RpL40, RpS27A, 119647522 [UBB_C], 119655225 [UBB_C], 119658576 [UBB_C])
* Syx17 --- Snap29
* Ykt6 --- Snap29
* Snap29 --- Syx7
* Atg8a/119659275 [MAP1LC] --- Plekhm1; Vps16A group (Vps16A, dor, car, Vps39, lt); Bruce; Grasp65
* Grasp65 --- Lamp1
* Vps16A group --- Rab7
* Plekhm1 --- Rab7

Genes:
* Pi3K92E (119659423): phosphatidylinositol 4,5-bisphosphate 3-kinase catalytic subunit delta isoform [K00922; EC 2.7.1.153]
* Pdk1 (119650179): 3-phosphoinositide-dependent protein kinase 1 [K06276; EC 2.7.11.1]
* Akt (119659227): RAC serine/threonine-protein kinase [K04456; EC 2.7.11.1]
* Ras85D (119658733): ras-like protein 1 [K07827]
* Ras64B (119647855): ras-like protein 2 [K07830]
* Dsor1 (119654220): dual specificity mitogen-activated protein kinase kinase dSOR1 isoform X1 [K04368; EC 2.7.12.2]
* 119651744: mitogen-activated protein kinase ERK-A isoform X1 [K04371; EC 2.7.11.24]
* gig (119648561): tuberin [K07207]
* BNIP3 (119651177): BCL2/adenovirus E1B 19 kDa protein-interacting protein 3 [K15464]
* Rheb (119659706): GTP-binding protein Rheb homolog [K07208]
* raptor (119660714): regulatory-associated protein of mTOR [K07204]
* Tor (119650868): serine/threonine-protein kinase Tor [K07203; EC 2.7.11.1]
* Lst8 (119657169): protein LST8 homolog [K08266]
* S6k (119647551): ribosomal protein S6 kinase beta-2 isoform X1 [K04688; EC 2.7.11.1]
* Tap42 (119651571): immunoglobulin-binding protein 1 [K17606]
* mts (119647299): serine/threonine-protein phosphatase PP2A [K04382; EC 3.1.3.16]
* Atg1 (119649871): serine/threonine-protein kinase unc-51 isoform X1 [K08269; EC 2.7.11.1]
* 119648766: autophagy-related protein 13 homolog [K08331]
* Atg101 (119656990): autophagy-related protein 101 [K19730]
* Atg18a (119648018): WD repeat domain phosphoinositide-interacting protein 2 isoform X1 [K17908]
* 119650827: WD repeat domain phosphoinositide-interacting protein 2 isoform X1 [K17908]
* 119657043: WD repeat domain phosphoinositide-interacting protein 3 [K22991]
* Atg9 (119656156): autophagy-related protein 9A [K17907]
* Rab8 (119650237): ras-related protein Rab-8A [K07901]
* Rab39 (119657569): ras-related protein Rab-39B [K07925]
* IKKepsilon (119650979): serine/threonine-protein kinase TBK1 [K05410; EC 2.7.11.10]
* Rab1 (119650879): ras-related protein Rab-1A [K07874]
* RagA-B (119660107): ras-related GTP-binding protein A [K16185]
* RagC-D (119658581): ras-related GTP-binding protein C [K16186]
* Lkb1 (119651004): serine/threonine-protein kinase STK11 isoform X1 [K07298; EC 2.7.11.1]
* AMPKalpha (119654169): 5'-AMP-activated protein kinase catalytic subunit alpha-2 [K07198; EC 2.7.11.31]
* Pka-C1 (119648519): cAMP-dependent protein kinase catalytic subunit 1 [K04345; EC 2.7.11.11]
* 119657506: cAMP-dependent protein kinase catalytic subunit 1-like isoform X1 [K04345; EC 2.7.11.11]
* bsk (119647241): stress-activated protein kinase JNK isoform X1 [K04440; EC 2.7.11.24]
* Atg6 (119650683): beclin-1-like protein [K08334]
* Vps15 (119651907): phosphoinositide 3-kinase regulatory subunit 4 [K08333; EC 2.7.11.1]
* Pi3K59F (119659793): phosphatidylinositol 3-kinase catalytic subunit type 3 [K00914; EC 2.7.1.137]
* Atg14 (119652252): beclin 1-associated autophagy-related key regulator [K17889]
* Traf6 (119654244): TNF receptor-associated factor 6 [K03175; EC 2.3.2.27]
* 119653610: vacuole membrane protein 1-like isoform X1 [K21248]
* Syx17 (119649864): syntaxin-17 [K08491]
* EndoB (119654786): endophilin-B1 isoform X1 [K11248]
* Rubicon (119656958): run domain Beclin-1-interacting and cysteine-rich domain-containing protein isoform X1 [K19330]
* 119658656: calcium/calmodulin-dependent protein kinase kinase 1 [K07359; EC 2.7.11.17]
* Tak1 (119657657): mitogen-activated protein kinase kinase kinase 7 [K04427; EC 2.7.11.25]
* Ire1 (119658867): serine/threonine-protein kinase/endoribonuclease IRE1 [K08852; EC 2.7.11.1, 3.1.26.-]
* Itpr (119661016): inositol 1,4,5-trisphosphate receptor isoform X1 [K04958]
* Dsp1 (119656735): high mobility group protein DSP1 isoform X1 [K10802]
* 119659003: eukaryotic translation initiation factor 2-alpha kinase-like [K08860; EC 2.7.11.1]
* Gcn2 (119651887): eIF-2-alpha kinase GCN2 isoform X1 [K16196; EC 2.7.11.1]
* eIF2alpha (119655594): eukaryotic translation initiation factor 2 subunit 1 [K03237]
* 119656125: myotubularin-related protein 4 isoform X1 [K18082; EC 3.1.3.48, 3.1.3.64, 3.1.3.95]
* 119653675: zinc finger FYVE domain-containing protein 1-like isoform X1 [K17603]
* Atg12 (119647716): autophagy protein 12-like [K08336]
* Atg5 (119654371): autophagy protein 5 isoform X1 [K08339]
* Atg16 (119650660): autophagy-related protein 16 isoform X1 [K17890]
* Atg7 (119659187): ubiquitin-like modifier-activating enzyme ATG7 [K08337]
* Atg10 (119653548): ubiquitin-like-conjugating enzyme ATG10 [K17888]
* 119647570: ubiquitin-like-conjugating enzyme ATG3 [K08343]
* Atg8a (119654215): gamma-aminobutyric acid receptor-associated protein [K08341]
* 119659275: microtubule-associated proteins 1A/1B light chain 3B-like [K10435]
* Atg4b (119656651): cysteine protease ATG4C [K08342; EC 3.4.22.-]
* Atg4a (119661697): cysteine protease ATG4B [K08342; EC 3.4.22.-]
* bchs (119653229): WD repeat and FYVE domain-containing protein 3 [K22262]
* RpL40 (119653258): ubiquitin-60S ribosomal protein L40 [K02927]
* RpS27A (119650658): ubiquitin-40S ribosomal protein S27a [K02977]
* 119647522: polyubiquitin-B [K08770]
* 119655225: polyubiquitin-C-like [K08770]
* 119658576: polyubiquitin-C [K08770]
* Snap29 (119660524): synaptosomal-associated protein 29 [K08509]
* Ykt6 (119657688): synaptobrevin homolog YKT6 [K08516]
* Syx7 (119648150): syntaxin-7 [K08488]
* Plekhm1 (119660979): uncharacterized protein LOC119660979 [K23282]
* Vps16A (119659419): vacuolar protein sorting-associated protein 16 homolog [K20180]
* dor (119657692): vacuolar protein sorting-associated protein 18 homolog isoform X1 [K20181]
* car (119655034): vacuolar protein sorting-associated protein 33A [K20182]
* Vps39 (119646384): vam6/Vps39-like protein [K20183]
* lt (119653092): vacuolar protein sorting-associated protein 41 homolog [K20184]
* Bruce (119660206): baculoviral IAP repeat-containing protein 6 [K10586; EC 2.3.2.23]
* Grasp65 (119658415): Golgi reassembly-stacking protein 2 [K26797]
* Rab7 (119656973): ras-related protein rab7 [K07897; EC 3.6.5.2]
* Lamp1 (119651382): lysosome-associated membrane glycoprotein 1 [K06528]
* 119659119: lysosomal aspartic protease-like [K01379; EC 3.4.23.5]
* 119659301: lysosomal aspartic protease-like [K01379; EC 3.4.23.5]
* 119659550: lysosomal aspartic protease-like [K01379; EC 3.4.23.5]
* 119659580: lysosomal aspartic protease-like [K01379; EC 3.4.23.5]
* 119659611: lysosomal aspartic protease-like [K01379; EC 3.4.23.5]
* 119659839: lysosomal aspartic protease-like [K01379; EC 3.4.23.5]
* 119660293: lysosomal aspartic protease-like [K01379; EC 3.4.23.5]
* 119660302: lysosomal aspartic protease-like [K01379; EC 3.4.23.5]
* 119660348: lysosomal aspartic protease-like [K01379; EC 3.4.23.5]
* 119660371: lysosomal aspartic protease-like [K01379; EC 3.4.23.5]
* 119660376: lysosomal aspartic protease-like [K01379; EC 3.4.23.5]
* 119660433: lysosomal aspartic protease-like [K01379; EC 3.4.23.5]
* 119653862: cathepsin L [K01365; EC 3.4.22.15]
* 119654036: LOW QUALITY PROTEIN: cathepsin L-like [K01365; EC 3.4.22.15]
* 119654905: procathepsin L-like [K01365; EC 3.4.22.15]
* 119655422: cathepsin L-like [K01365; EC 3.4.22.15]
* 119656049: procathepsin L-like [K01365; EC 3.4.22.15]
* 119656079: cathepsin L-like [K01365; EC 3.4.22.15]
* CtsB (119658512): cathepsin B [K01363; EC 3.4.22.1]
